A KEGG organism pathway
Organism: Rouxiella sp. WC2420 (Prokaryotes > Bacteria > Enterobacteria > Rouxiella)
Projected from a reference pathway through KEGG orthologs, so not all of it need apply to this organism.
Only part of this genome's gene assignments is listed here.

Genes
sbcB (AB3G37_07640): exodeoxyribonuclease I [K01141; EC 3.1.11.1]
ligA (AB3G37_06380): DNA ligase (NAD+) [K01972; EC 6.5.1.2]
ligB (AB3G37_23860): DNA ligase (NAD+) [K01972; EC 6.5.1.2]
dnaE (AB3G37_04715): DNA polymerase III subunit alpha [K02337; EC 2.7.7.7]
dnaN (AB3G37_00010): DNA polymerase III subunit beta [K02338; EC 2.7.7.7]
holB (AB3G37_16705): DNA polymerase III subunit delta' [K02341; EC 2.7.7.7]
dnaQ (AB3G37_04965): DNA polymerase III subunit epsilon [K02342; EC 2.7.7.7]
dnaX (AB3G37_19395): DNA polymerase III subunit gamma/tau [K02343; EC 2.7.7.7]
AB3G37_21575: DNA polymerase III subunit psi [K02344; EC 2.7.7.7]
ssb1 (AB3G37_22470): single-strand DNA-binding protein [K03111]
mutS (AB3G37_20590): DNA mismatch repair protein MutS [K03555]
mutL (AB3G37_02590): DNA mismatch repair protein MutL [K03572]
mutH (AB3G37_04450): DNA mismatch repair protein MutH [K03573]
xseA (AB3G37_05710): exodeoxyribonuclease VII large subunit [K03601; EC 3.1.11.6]
xseB (AB3G37_19685): exodeoxyribonuclease VII small subunit [K03602; EC 3.1.11.6]
dam (AB3G37_01510): DNA adenine methylase [K06223; EC 2.1.1.72]
recJ (AB3G37_04025): single-stranded-DNA-specific exonuclease [K07462; EC 3.1.-.-]
exoX (AB3G37_16265): exodeoxyribonuclease X [K10857; EC 3.1.11.-]

The pathway described above: Mismatch repair - Rouxiella sp. WC2420
KEGG pathway rou03430
Class: Genetic Information Processing > Replication and repair
